A KEGG organism pathway
Organism: Macaca fascicularis (crab-eating macaque) (Eukaryotes > Animals > Mammals > Primates)
Genes are placed on KEGG's reference pathway by orthology. The organism may not use every step.

[Interactions and regulation (reference wiring, genes placed by orthology)]
OR10T2 group (OR10T2, OR2AE1, OR6V1, OR10J1, OR6N2, OR6K6, OR5K3, OR5K4, OR2A5, OR9A2, OR2A12, OR2A7, OR2F1, OR6B1, OR2A25, OR11A1, OR12D2, OR2J1, OR2B3, OR52A1, OR6P1, OR6Y1, OR10K2, OR2T6, OR2M4, OR9G4, OR10Z1, OR5AR1, OR2T8, OR1C1, OR14K1, OR14A2, OR13G1, OR6F1, OR2B11, OR10X1, OR2V1, OR10J5, OR6K2, OR13A1, OR4E1, OR4E2, OR4K17, OR4K13, OR4K14, OR4K15, OR4K5, OR5AU1, OR10G3, OR6J1, OR4N2, OR4Q3, OR2H2, OR12D3, OR5V1, OR14J1, HSA3, OR10P1, OR10AD1, OR13F1, OR13J1, OR5P3, OR56B4, OR5B3, OR10W1, OR9Q1, OR6Q1, OR9I1, OR8G5, OR8B4, OR8B12, OR5C1, OR2K2, OR1R1, OR52N4, OR52W1, OR51V1, OR51G1, OR51G2, OR51A7, OR51T1, OR51S1, OR51F2, OR52M1, OR51D1, OR52K1, OR52B4, OR1K1, OR1M1, OR5AK2, OR6A2, OR2AG2, OR52B2, OR56A1, OR56A4, OR52L1, OR1D5, OR1A1, OR1A2, OR3A3, OR4D6, OR5A1, OR5M9, OR8U3, OR8K1, OR8K3, OR8H1, OR8I2, OR4B1, OR1F1, OR5M1, OR5AP2, OR4S2, OR4D1, OR4D2, OR4X2, OR2D3, OR2D2, OR10A4, OR52B6, OR6X1, OR6M1, OR8D4, OR6T1, OR4D5, OR56B1, OR52A5, OR13H1, OR1J4, OR1I1, OR5B2, OR5B21, OR2S2, OR7C1, OR5BS1, OR5D3, 102122804 [OLFR], 102122247 [OLFR], 107129003 [OLFR], 102126079 [OLFR], 102120352 [OLFR], 102118569 [OLFR], 107129181 [OLFR], 102143322 [OLFR], 107130658 [OLFR], 102133588 [OLFR], 102135104 [OLFR], 102134741 [OLFR], 102137787 [OLFR], 102138175 [OLFR], 102138542 [OLFR], 107128878 [OLFR], 102122984 [OLFR], 107128879 [OLFR], 102146921 [OLFR], 102126750 [OLFR], 102130462 [OLFR], 102132263 [OLFR], 102123379 [OLFR], 102127733 [OLFR], 102129694 [OLFR], 102129301 [OLFR], 102128567 [OLFR], 102133545 [OLFR], 102118765 [OLFR], 102118011 [OLFR], 102122043 [OLFR], 102123963 [OLFR], 102124354 [OLFR], 102125132 [OLFR], 102125525 [OLFR], 102125891 [OLFR], 102119897 [OLFR], 102134224 [OLFR], 102121016 [OLFR], 102119134 [OLFR], 102136143 [OLFR], 102123169 [OLFR], 102130241 [OLFR], 107130873 [OLFR], 102128974 [OLFR], 107126387 [OLFR], 102128198 [OLFR], 102128599 [OLFR], 102129849 [OLFR], 102127419 [OLFR], 107130977 [OLFR], 102140409 [OLFR], 102140025 [OLFR], 102136769 [OLFR], 102136365 [OLFR], 102139667 [OLFR], 102134598 [OLFR], 102141072 [OLFR], 107126559 [OLFR], 102135750 [OLFR], 102127528 [OLFR], 102146991 [OLFR], 102123561 [OLFR], 102131414 [OLFR], 102120985 [OLFR], 102121359 [OLFR], 102121760 [OLFR], 102122514 [OLFR], 102116314 [OLFR], 102121410 [OLFR], 102121807 [OLFR], 102122198 [OLFR], 102138434 [OLFR], 102122567 [OLFR], 102122944 [OLFR], 102139179 [OLFR], 102123697 [OLFR], 102124494 [OLFR], 102126432 [OLFR], 107126384 [OLFR], 102134609 [OLFR], 102134236 [OLFR], 102135592 [OLFR], 102135983 [OLFR], 102141900 [OLFR], 102136376 [OLFR], 102143831 [OLFR], 102125537 [OLFR], 102116883 [OLFR], 102124037 [OLFR], 102125223 [OLFR], 107126710 [OLFR], 102116505 [OLFR], 102137676 [OLFR], 102138051 [OLFR], 102138802 [OLFR], 102139550 [OLFR], 102140701 [OLFR], 102141089 [OLFR], 102141501 [OLFR], 102145347 [OLFR], 107126385 [OLFR], 107130341 [OLFR], 102133454 [OLFR], 107130342 [OLFR], 102118382 [OLFR], 102131244 [OLFR], 107129581 [OLFR], 102130869 [OLFR], 107126447 [OLFR], 102135053 [OLFR], 102121747 [OLFR], 102123517 [OLFR], 102123903 [OLFR], 102123259 [OLFR], 102124577 [OLFR], 102124447 [OLFR], 102124950 [OLFR], 102125717 [OLFR], 102125977 [OLFR], 102126880 [OLFR], 102126513 [OLFR], 102139151 [OLFR], 102140404 [OLFR], 102119900 [OLFR], 102120276 [OLFR], 102120648 [OLFR], 102121032 [OLFR], 102126582 [OLFR], 102130791 [OLFR], 102131160 [OLFR], 102133457 [OLFR], 102127954 [OLFR], 102139518 [OLFR], 102143019 [OLFR], 102143431 [OLFR], 102144188 [OLFR], 102144943 [OLFR], 102146076 [OLFR], 102125757 [OLFR], 107127339 [OLFR], 107127340 [OLFR], 102139517 [OLFR], 107127348 [OLFR], 102114878 [OLFR], 102118506 [OLFR], 102133967 [OLFR], 102118761 [OLFR], 102145950 [OLFR], 102146337 [OLFR], 102114898 [OLFR], 102116048 [OLFR], 102116417 [OLFR], 102116804 [OLFR], 102117516 [OLFR], 102118243 [OLFR], 107127526 [OLFR], 102125271 [OLFR], 102143446 [OLFR], 102144519 [OLFR], 107128149 [OLFR], 102130796 [OLFR], 102132334 [OLFR], 102133861 [OLFR], 102129596 [OLFR], 102117251 [OLFR], 102120960 [OLFR], 102133118 [OLFR], 102146388 [OLFR], 102116916 [OLFR], 102119505 [OLFR], 102119879 [OLFR], 102117272 [OLFR], 107127380 [OLFR], 102122931 [OLFR], 102124067 [OLFR], 107127381 [OLFR], 102125262 [OLFR], 102115278 [OLFR], 102123832 [OLFR], 102124636 [OLFR], 102121237 [OLFR], 102140531 [OLFR], 102117636 [OLFR], 102118369 [OLFR], 102118752 [OLFR], 102128333 [OLFR], 102128733 [OLFR], 102123063 [OLFR], 102124225 [OLFR], 102126563 [OLFR], 102129618 [OLFR], 102118804 [OLFR], 102138525 [OLFR], 102139148 [OLFR], 102139908 [OLFR], 102140284 [OLFR], 102123821 [OLFR], 102145079 [OLFR], 102142139 [OLFR], 102125657 [OLFR], 102126182 [OLFR], 102123095 [OLFR], 102131567 [OLFR], 102131946 [OLFR], 102134251 [OLFR], 102134993 [OLFR], 102137261 [OLFR], 102138406 [OLFR], 102138772 [OLFR], 102139903 [OLFR], 102140278 [OLFR], 102138778 [OLFR], 102120008 [OLFR], 102120396 [OLFR], 102115014 [OLFR], 102140676 [OLFR], 102115394 [OLFR], 102116908 [OLFR], 102117267 [OLFR], 102117631 [OLFR], 102143810 [OLFR], 102118749 [OLFR], 102119116 [OLFR], 102118616 [OLFR], 102119872 [OLFR], 107127354 [OLFR], 107127355 [OLFR], 102120252 [OLFR], 102120627 [OLFR], 102121012 [OLFR], 107127356 [OLFR], 102121392 [OLFR], 102121786 [OLFR], 102145321 [OLFR], 107127357 [OLFR], 102124622 [OLFR], 102123679 [OLFR], 102129986 [OLFR], 102129610 [OLFR], 102144433 [OLFR], 107128147 [OLFR], 102135904 [OLFR], 102144136 [OLFR], 102133896 [OLFR], 102117884 [OLFR], 102116286 [OLFR], 102122550 [OLFR], 107127268 [OLFR], 107126415 [OLFR], 102146756 [OLFR], 102137356 [OLFR], 102126870 [OLFR], 102125000 [OLFR], 102125394 [OLFR], 102123292 [OLFR], 102128840 [OLFR], 102128193 [OLFR], 102135094 [OLFR], 107127371 [OLFR], 102138162 [OLFR], 102137778 [OLFR], 102120411 [OLFR], 102137392 [OLFR], 102137006 [OLFR], 102121170 [OLFR], 102143700 [OLFR], 102118380 [OLFR], 102143303 [OLFR], 102119130 [OLFR], 102121406 [OLFR], 102117065 [OLFR], 102132428 [OLFR], 102117402 [OLFR], 102132810 [OLFR], 102118136 [OLFR], 102145821 [OLFR], 102147178 [OLFR], 102121545 [OLFR], 102133504 [OLFR], 102126662 [OLFR], 107127581 [OLFR], 102119521 [OLFR], 102131009 [OLFR], 107128524 [OLFR], 102133291 [OLFR], 102133673 [OLFR], 102117510 [OLFR], 102121924 [OLFR], 123566744 [OLFR], 123566762 [OLFR], 123568090 [OLFR], 123568645 [OLFR], 123568646 [OLFR], 102122690 [OLFR], 102120259 [OLFR], 102121792 [OLFR], 107127379 [OLFR], 123568741 [OLFR], 123568841 [OLFR], 123568846 [OLFR], 123570308 [OLFR], 123570311 [OLFR], 123570312 [OLFR], 123570316 [OLFR], 123570330 [OLFR], 123570333 [OLFR], 123570359 [OLFR], 123571687 [OLFR], 123572821 [OLFR], 123572880 [OLFR], 123572881 [OLFR], 123572888 [OLFR], 123572889 [OLFR], 123572959 [OLFR], 123573094 [OLFR], 102135192 [OLFR], 123574374 [OLFR], 123574561 [OLFR], 123574562 [OLFR], 123574563 [OLFR], 123574565 [OLFR], 102135369 [OLFR], 102121027 [OLFR], 102122175 [OLFR], 102133577 [OLFR], 102145797 [OLFR]) activates GNAL/GNB1/GNG13.
GNAL/GNB1/GNG13 activates ADCY3.
ADCY3 activates 3',5'-Cyclic AMP.
3',5'-Cyclic AMP activates CNGA2/CNGA4.
Calcium cation activates ANO2.
Calcium cation activates NCALD by binding.
NCALD activates GUCY2D.
GUCY2D activates 3',5'-Cyclic GMP.
3',5'-Cyclic GMP activates PRKG1/PRKG2 and CNGA3.
GRK3/GRK2 inhibits OR10T2 group by phosphorylation.
3',5'-Cyclic AMP activates PRKACG/PRKACA/PRKACB.
PRKACG/PRKACA/PRKACB inhibits OR10T2 group by phosphorylation.
ARRB2/ARRB1 inhibits OR10T2 group by phosphorylation.
RGS2 inhibits ADCY3.
3',5'-Cyclic GMP activates PDE2A.
Calcium cation activates CALML6 group (CALML6, CALML3, CALML5, CALM1, CALM3, CALM2, CALML4, 102144138 [CALM]) by binding.
CALML6 group inhibits CNGA2/CNGA4.
CALML6 group activates CAMK2B group (CAMK2B, CAMK2A, CAMK2G, CAMK2D) and PDE1C/PDE1A/PDE1B.
CAMK2B group inhibits ADCY3 by phosphorylation.

[Genes]
102122804: olfactory receptor 2G6 [K04257]
OR10T2 (102139280): LOW QUALITY PROTEIN: olfactory receptor 10T2 [K04257]
102122247: olfactory receptor 5K2 [K04257]
107129003: olfactory receptor 5H14 [K04257]
102126079: LOW QUALITY PROTEIN: olfactory receptor 5H1 [K04257]
102120352: olfactory receptor 6V1-like [K04257]
OR2AE1 (102142956): olfactory receptor 2AE1 [K04257]
102118569: putative olfactory receptor 9A1 [K04257]
107129181: olfactory receptor 9A4 [K04257]
OR6V1 (102120095): olfactory receptor 6V1 [K04257]
102143322: olfactory receptor 2G3-like [K04257]
107130658: LOW QUALITY PROTEIN: putative olfactory receptor 10J6 [K04257]
OR10J1 (102127310): LOW QUALITY PROTEIN: olfactory receptor 10J1-like [K04257]
OR6N2 (102133200): olfactory receptor 6N2 [K04257]
102133588: olfactory receptor 6N1 [K04257]
OR6K6 (102133976): olfactory receptor 6K6 [K04257]
102135104: olfactory receptor 6K3-like [K04257]
102134741: olfactory receptor 6K3 [K04257]
102137787: olfactory receptor 10R2 [K04257]
102138175: LOW QUALITY PROTEIN: olfactory receptor 10K1 [K04257]
102138542: olfactory receptor 10T2-like [K04257]
OR5K3 (102122613): olfactory receptor 5K3 [K04257]
OR5K4 (107128877): LOW QUALITY PROTEIN: olfactory receptor 5K4 [K04257]
107128878: olfactory receptor 5H8 [K04257]
102122984: olfactory receptor 5H2 [K04257]
107128879: olfactory receptor 5H14-like [K04257]
102146921: olfactory receptor 2H2-like [K04257]
OR2A5 (102131482): LOW QUALITY PROTEIN: olfactory receptor 2A5 [K04257]
OR9A2 (102119705): LOW QUALITY PROTEIN: olfactory receptor 9A2 [K04257]
102126750: olfactory receptor 10AC1 [K04257]
OR2A12 (102130070): olfactory receptor 2A12 [K04257]
102130462: olfactory receptor 2A2 [K04257]
OR2A7 (102128146): olfactory receptor 2A7 [K04257]
102132263: olfactory receptor 2F1-like [K04257]
OR2F1 (102132634): olfactory receptor 2F1 [K04257]
102123379: olfactory receptor 2A1/2A42 [K04257]
OR6B1 (102131860): olfactory receptor 6B1 [K04257]
102127733: olfactory receptor 2A1/2A42-like [K04257]
102129694: olfactory receptor 2A14 [K04257]
OR2A25 (102130851): olfactory receptor 2A25 [K04257]
102129301: olfactory receptor 2A2-like [K04257]
OR11A1 (102128166): olfactory receptor 11A1 [K04257]
102128567: olfactory receptor 12D1 [K04257]
OR12D2 (102128939): olfactory receptor 12D2 [K04257]
102133545: olfactory receptor 2J3 [K04257]
OR2J1 (102133933): olfactory receptor 2J1 [K04257]
OR2B3 (102134338): putative olfactory receptor 2B3 [K04257]
102118765: olfactory receptor 2G6-like [K04257]
OR52A1 (102146206): olfactory receptor 52A1 [K04257]
102118011: LOW QUALITY PROTEIN: olfactory receptor 2Z1-like [K04257]
102122043: olfactory receptor 2T27 [K04257]
OR6P1 (102136643): olfactory receptor 6P1 [K04257]
OR6Y1 (102137018): olfactory receptor 6Y1 [K04257]
OR10K2 (102138909): olfactory receptor 10K2 [K04257]
102123963: olfactory receptor 10A7-like [K04257]
102124354: olfactory receptor 9G9 [K04257]
102125132: olfactory receptor 2T1 [K04257]
102125525: olfactory receptor 2T1 [K04257]
OR2T6 (102119519): olfactory receptor 2T6 [K04257]
102125891: olfactory receptor 2M3-like [K04257]
102119897: olfactory receptor 2M3 [K04257]
OR2M4 (102131547): olfactory receptor 2M4 [K04257]
102134224: olfactory receptor 2W3 [K04257]
102121016: olfactory receptor 2T2 [K04257]
OR9G4 (102124750): olfactory receptor 9G4 [K04257]
102119134: olfactory receptor 1013 [K04257]
102136143: olfactory receptor 10J1-like [K04257]
OR10Z1 (102136256): olfactory receptor 10Z1 [K04257]
102123169: olfactory receptor 14I1 [K04257]
OR5AR1 (102123562): olfactory receptor 5AR1 [K04257]
102130241: olfactory receptor 2L13-like [K04257]
107130873: olfactory receptor 2AJ1 [K04257]
102128974: olfactory receptor 2L5 [K04257]
107126387: olfactory receptor 2L8-like [K04257]
102128198: olfactory receptor 2L5-like [K04257]
102128599: olfactory receptor 2L8-like [K04257]
102129849: olfactory receptor 2L2 [K04257]
102127419: LOW QUALITY PROTEIN: olfactory receptor 2L13 [K04257]
OR2T8 (102132555): olfactory receptor 2T8 [K04257]
107130977: olfactory receptor 2AK2 [K04257]
102140409: olfactory receptor 11L1 [K04257]
102140025: olfactory receptor 10A7-like [K04257]
OR1C1 (102121409): olfactory receptor 1C1 [K04257]
102136769: olfactory receptor 14I1-like [K04257]
OR14K1 (102139271): olfactory receptor 14K1 [K04257]
OR14A2 (102138899): olfactory receptor 14A2 [K04257]
102136365: olfactory receptor 5V1-like [K04257]
102139667: olfactory receptor 14A16-like [K04257]
OR13G1 (102138163): olfactory receptor 13G1 [K04257]
OR6F1 (102138527): olfactory receptor 6F1 [K04257]
102134598: olfactory receptor 2C3 [K04257]
102141072: putative olfactory receptor 2W6 [K04257]
107126559: olfactory receptor 15-like [K04257]
OR2B11 (102141871): olfactory receptor 2B11 [K04257]
102135750: LOW QUALITY PROTEIN: olfactory receptor 10J3-like [K04257]
OR10X1 (102136929): olfactory receptor 10X1 [K04257]
102127528: olfactory receptor 502-like [K04257]
102146991: olfactory receptor 6C74-like [K04257]
102123561: olfactory receptor 2Y1 [K04257]
102131414: olfactory receptor 2V2 [K04257]
OR2V1 (102131802): olfactory receptor 2V1 [K04257]
OR10J5 (102134649): LOW QUALITY PROTEIN: olfactory receptor 10J5 [K04257]
OR6K2 (102135471): olfactory receptor 6K2 [K04257]
102120985: olfactory receptor 2B2 [K04257]
102121359: putative olfactory receptor 2W6 [K04257]
102121760: LOW QUALITY PROTEIN: olfactory receptor 2B6 [K04257]
102122514: olfactory receptor 9K2 [K04257]
OR13A1 (102132108): olfactory receptor 13A1 [K04257]
102116314: olfactory receptor 52E4 [K04257]
OR4E1 (102123972): olfactory receptor 4E1 [K04257]
OR4E2 (102124366): olfactory receptor 4E2 [K04257]
102121410: olfactory receptor 4F15-like [K04257]
102121807: olfactory receptor 4F6 [K04257]
102122198: olfactory receptor 4F15 [K04257]
102138434: olfactory receptor 4F3/4F16/4F29-like [K04257]
102122567: olfactory receptor 4F15-like [K04257]
102122944: olfactory receptor 4F3/4F16/4F29 [K04257]
102139179: olfactory receptor 4F6-like [K04257]
102123697: olfactory receptor 4N5 [K04257]
OR4K17 (102124081): olfactory receptor 4K17 [K04257]
102124494: olfactory receptor 4L1 [K04257]
OR4K13 (102124877): olfactory receptor 4K13 [K04257]
OR4K14 (102125270): olfactory receptor 4K14 [K04257]
OR4K15 (102125656): olfactory receptor 4K15 [K04257]
102126432: olfactory receptor 4K1 [K04257]
OR4K5 (102127166): olfactory receptor 4K5 [K04257]
107126384: olfactory receptor 4K2 [K04257]
102134609: olfactory receptor 4K3 [K04257]
102134236: olfactory receptor 4K2-like [K04257]
102135592: olfactory receptor 11G2 [K04257]
102135983: LOW QUALITY PROTEIN: olfactory receptor 11H6 [K04257]
102141900: olfactory receptor 11H7 [K04257]
102136376: olfactory receptor 11H4 [K04257]
OR5AU1 (102139044): olfactory receptor 5AU1 [K04257]
102143831: olfactory receptor 10G2-like [K04257]
OR10G3 (102145097): olfactory receptor 10G3 [K04257]
102125537: olfactory receptor 10G2 [K04257]
102116883: olfactory receptor 8S1 [K04257]
102124037: olfactory receptor 6C3 [K04257]
102125223: olfactory receptor 6C65-like [K04257]
107126710: LOW QUALITY PROTEIN: olfactory receptor 6C65-like [K04257]
102116505: olfactory receptor 8S1-like [K04257]
102137676: olfactory receptor 4F15-like [K04257]
102138051: olfactory receptor 4F3/4F16/4F29-like [K04257]
102138802: olfactory receptor 4F4 [K04257]
102139550: olfactory receptor 4K13-like [K04257]
102140701: olfactory receptor 11H12-like [K04257]
102141089: olfactory receptor 11G2-like [K04257]
102141501: olfactory receptor 11H4-like [K04257]
OR6J1 (102144972): LOW QUALITY PROTEIN: olfactory receptor 6J1 [K04257]
102145347: LOW QUALITY PROTEIN: olfactory receptor 49-like [K04257]
OR4N2 (102133844): olfactory receptor 4N2 [K04257]
107126385: olfactory receptor 4N4C isoform X1 [K04257]
107130341: olfactory receptor 11G2-like [K04257]
OR4Q3 (102127544): olfactory receptor 4Q3 [K04257]
102133454: olfactory receptor 4M1 [K04257]
107130342: olfactory receptor 4S2-like [K04257]
102118382: LOW QUALITY PROTEIN: olfactory receptor 6S1 [K04257]
OR2H2 (102123649): olfactory receptor 2H2 [K04257]
OR12D3 (102129319): olfactory receptor 12D3 [K04257]
OR5V1 (102129714): olfactory receptor 5V1 [K04257]
OR14J1 (102130479): olfactory receptor 14J1 [K04257]
102131244: olfactory receptor 2G3-like [K04257]
107129581: olfactory receptor 10C1-like [K04257]
102130869: olfactory receptor 2G3-like [K04257]
107126447: olfactory receptor 2J1-like [K04257]
102135053: olfactory receptor 2W1 [K04257]
102121747: olfactory receptor 9K2 [K04257]
102123517: olfactory receptor 10A7 [K04257]
102123903: olfactory receptor 6C74 [K04257]
102123259: olfactory receptor 6C6-like [K04257]
102124577: olfactory receptor 6C1 [K04257]
102124447: olfactory receptor 6C3-like [K04257]
102124950: olfactory receptor 6C75 [K04257]
102125717: olfactory receptor 6C76 [K04257]
HSA3 (102126111): olfactory receptor 6C2 [K04257]
102125977: olfactory receptor 6C2-like [K04257]
102126880: olfactory receptor 6C4 [K04257]
102126513: olfactory receptor 2AP1 [K04257]
OR10P1 (102127615): olfactory receptor 10P1 [K04257]
102139151: olfactory receptor 2G3-like [K04257]
102140404: olfactory receptor 2D2-like [K04257]
OR10AD1 (102141418): LOW QUALITY PROTEIN: olfactory receptor 10AD1 [K04257]
102119900: LOW QUALITY PROTEIN: olfactory receptor 13C2-like [K04257]
102120276: olfactory receptor 13C8 [K04257]
102120648: olfactory receptor 13C3 [K04257]
102121032: olfactory receptor 13C4 [K04257]
OR13F1 (102121414): olfactory receptor 13F1 [K04257]
102126582: olfactory receptor 13C7-like [K04257]
102130791: olfactory receptor 13C7 [K04257]
102131160: olfactory receptor 13C7-like [K04257]
OR13J1 (102133078): olfactory receptor 13J1 [K04257]
102133457: olfactory receptor 13C7-like [K04257]
102127954: LOW QUALITY PROTEIN: olfactory receptor 1D5-like [K04257]
102139518: LOW QUALITY PROTEIN: olfactory receptor 1019-like [K04257]
102143019: olfactory receptor 5T1 [K04257]
102143431: LOW QUALITY PROTEIN: olfactory receptor 5T3-like [K04257]
102144188: olfactory receptor 1052-like [K04257]
102144943: olfactory receptor 5W2-like [K04257]
102146076: LOW QUALITY PROTEIN: olfactory receptor 4C6-like [K04257]
102125757: olfactory receptor 140-like [K04257]
107127339: LOW QUALITY PROTEIN: olfactory receptor 4S1-like [K04257]
107127340: olfactory receptor 4X1-like [K04257]
OR5P3 (102127155): LOW QUALITY PROTEIN: olfactory receptor 5P3 [K04257]
102139517: olfactory receptor 5P2 [K04257]
107127348: LOW QUALITY PROTEIN: olfactory receptor 6-like [K04257]
OR56B4 (102128731): LOW QUALITY PROTEIN: olfactory receptor 688 [K04257]
102114878: olfactory receptor 7A10-like [K04257]
OR5B3 (107127265): LOW QUALITY PROTEIN: olfactory receptor 5B3-like [K04257]
OR10W1 (102118875): LOW QUALITY PROTEIN: olfactory receptor 10W1 [K04257]
OR9Q1 (102121528): olfactory receptor 9Q1 [K04257]
OR6Q1 (102120773): LOW QUALITY PROTEIN: olfactory receptor 6Q1 [K04257]
OR9I1 (102121157): olfactory receptor 9I1 [K04257]
102118506: putative olfactory receptor 56B2 [K04257]
102133967: putative olfactory receptor 52P1 [K04257]
102118761: putative olfactory receptor 10D4 [K04257]
102145950: olfactory receptor 149-like [K04257]
102146337: putative olfactory receptor 10D3 [K04257]
OR8G5 (102146704): olfactory receptor 8G5 [K04257]
102114898: olfactory receptor 8D1 [K04257]
102116048: olfactory receptor 143-like [K04257]
102116417: olfactory receptor 8B3 [K04257]
OR8B4 (102117177): olfactory receptor 8B4 [K04257]
102116804: olfactory receptor 8B8 [K04257]
102117516: olfactory receptor 8B12-like [K04257]
OR8B12 (102117888): olfactory receptor 8B12 [K04257]
102118243: olfactory receptor 8A1 [K04257]
OR5C1 (102124495): olfactory receptor 5C1 [K04257]
107127526: LOW QUALITY PROTEIN: olfactory receptor-like protein OLF4 [K04257]
102125271: olfactory receptor 1L4 [K04257]
102143446: olfactory receptor 1J1 [K04257]
OR2K2 (102124762): olfactory receptor 2K2 [K04257]
102144519: olfactory receptor 7E24-like [K04257]
107128149: olfactory receptor 7E24 [K04257]
102130796: olfactory receptor 1P1 [K04257]
102132334: olfactory receptor 3A2 [K04257]
102133861: olfactory receptor 3A1 [K04257]
OR1R1 (102133337): olfactory receptor 1L6-like [K04257]
OR52N4 (102117030): olfactory receptor 52N4 [K04257]
102129596: olfactory receptor 7A10 [K04257]
102117251: olfactory receptor 6B3 [K04257]
102120960: olfactory receptor 10H3-like [K04257]
102133118: olfactory receptor 10H3-like [K04257]
102146388: olfactory receptor 7D2 [K04257]
102116916: olfactory receptor 52D1-like [K04257]
OR52W1 (102142765): olfactory receptor 52W1 [K04257]
OR51V1 (102144945): olfactory receptor 51V1 [K04257]
102119505: olfactory receptor 51A4-like [K04257]
102119879: LOW QUALITY PROTEIN: olfactory receptor 51A4 [K04257]
OR51G1 (102120634): LOW QUALITY PROTEIN: olfactory receptor 51G1 [K04257]
OR51G2 (102121015): olfactory receptor 51G2 [K04257]
OR51A7 (102126166): olfactory receptor 51A7 [K04257]
OR51T1 (102121398): olfactory receptor 51T1 [K04257]
OR51S1 (102122186): olfactory receptor 51S1 [K04257]
OR51F2 (102127670): LOW QUALITY PROTEIN: olfactory receptor 51F2 [K04257]
102117272: olfactory receptor 52E1 [K04257]
107127380: LOW QUALITY PROTEIN: olfactory receptor 52R1 [K04257]
102122931: olfactory receptor 51F1 [K04257]
102124067: olfactory receptor 51E2 [K04257]
107127381: LOW QUALITY PROTEIN: olfactory receptor 52I1-like [K04257]
102125262: olfactory receptor 51E1 [K04257]
OR52M1 (102127157): olfactory receptor 52M1 [K04257]
OR51D1 (107127382): olfactory receptor 51D1 [K04257]
102115278: olfactory receptor 8B3-like [K04257]
102123832: olfactory receptor 51V1-like [K04257]
102124636: olfactory receptor 52K1-like [K04257]
102121237: putative olfactory receptor 1F2 [K04257]
102140531: olfactory receptor 7D4-like [K04257]
102117636: LOW QUALITY PROTEIN: olfactory receptor 52J3-like [K04257]
102118369: olfactory receptor 51G2-like [K04257]
102118752: LOW QUALITY PROTEIN: olfactory receptor 51L1-like [K04257]
OR52K1 (102127920): olfactory receptor 52K1 [K04257]
102128333: olfactory receptor 52K2-like [K04257]
102128733: putative olfactory receptor 52P1 [K04257]
OR52B4 (102129476): LOW QUALITY PROTEIN: olfactory receptor 52B4-like [K04257]
OR1K1 (102124082): LOW QUALITY PROTEIN: olfactory receptor 1K1 [K04257]
102123063: olfactory receptor 52K1-like [K04257]
102124225: olfactory receptor 52K1-like [K04257]
102126563: olfactory receptor 51A7-like [K04257]
102129618: LOW QUALITY PROTEIN: olfactory receptor 52B4-like [K04257]
102118804: LOW QUALITY PROTEIN: olfactory receptor 7C2 [K04257]
OR1M1 (102144253): olfactory receptor 1M1 [K04257]
OR5AK2 (107127267): LOW QUALITY PROTEIN: olfactory receptor 5AK2 [K04257]
102138525: olfactory receptor 10A6 [K04257]
102139148: olfactory receptor 1030-like [K04257]
102139908: olfactory receptor 491-like [K04257]
102140284: olfactory receptor 10J4-like [K04257]
OR6A2 (102123432): LOW QUALITY PROTEIN: olfactory receptor 6A2 [K04257]
102123821: olfactory receptor 2AG1 [K04257]
OR2AG2 (102124217): olfactory receptor 2AG2 [K04257]
OR52B2 (102143164): LOW QUALITY PROTEIN: olfactory receptor 52B2 [K04257]
OR56A1 (102143559): olfactory receptor 56A1 isoform X1 [K04257]
OR56A4 (102143950): LOW QUALITY PROTEIN: olfactory receptor 56A4 [K04257]
OR52L1 (102144689): LOW QUALITY PROTEIN: olfactory receptor 52L1 [K04257]
102145079: LOW QUALITY PROTEIN: olfactory receptor 56A5 [K04257]
102142139: olfactory receptor 1B1 [K04257]
102125657: olfactory receptor 1Q1 [K04257]
102126182: olfactory receptor 13C7-like [K04257]
102123095: olfactory receptor 5L1-like [K04257]
OR1D5 (102127184): LOW QUALITY PROTEIN: olfactory receptor 1D5 [K04257]
OR1A1 (102127563): LOW QUALITY PROTEIN: olfactory receptor 1A1 [K04257]
OR1A2 (102130400): LOW QUALITY PROTEIN: olfactory receptor 1A2 [K04257]
102131567: olfactory receptor 1D2 [K04257]
102131946: olfactory receptor 1D2 [K04257]
102134251: olfactory receptor 1E1 [K04257]
OR3A3 (102134624): olfactory receptor 3A3 [K04257]
102134993: olfactory receptor 1E2 [K04257]
102137261: olfactory receptor 4D9 [K04257]
102138406: olfactory receptor 4D11 [K04257]
102138772: olfactory receptor 4D10 [K04257]
OR4D6 (102139144): olfactory receptor 4D6 [K04257]
OR5A1 (102139511): olfactory receptor 5A1 [K04257]
102139903: olfactory receptor 5A2 [K04257]
102140278: olfactory receptor 5AN1 [K04257]
102138778: olfactory receptor 1440-like [K04257]
102120008: olfactory receptor 1S2 [K04257]
102120396: olfactory receptor 9Q2 [K04257]
102115014: olfactory receptor 1030-like [K04257]
102140676: olfactory receptor 5M3-like [K04257]
102115394: LOW QUALITY PROTEIN: olfactory receptor 5M3 [K04257]
OR5M9 (102115783): olfactory receptor 5M9 [K04257]
OR8U3 (102116163): olfactory receptor 8U3 [K04257]
102116908: olfactory receptor 8U9 [K04257]
102117267: olfactory receptor 8U8 [K04257]
102117631: LOW QUALITY PROTEIN: olfactory receptor 8J1 [K04257]
OR8K1 (102117998): olfactory receptor 8K1 [K04257]
OR8K3 (102141869): olfactory receptor 8K3 [K04257]
OR8H1 (102142647): olfactory receptor 8H1 [K04257]
102143810: olfactory receptor 8K3-like [K04257]
102118749: LOW QUALITY PROTEIN: olfactory receptor 8J3 [K04257]
102119116: olfactory receptor 8H3 [K04257]
OR8I2 (102119500): LOW QUALITY PROTEIN: olfactory receptor 8I2 [K04257]
102118616: olfactory receptor 2AT4 [K04257]
102119872: olfactory receptor 1052-like [K04257]
107127354: olfactory receptor 5AS1 [K04257]
107127355: olfactory receptor 5F1-like [K04257]
102120252: LOW QUALITY PROTEIN: olfactory receptor 5F1 [K04257]
102120627: olfactory receptor 5I1 [K04257]
102121012: olfactory receptor 5W2 [K04257]
107127356: olfactory receptor 5I1 [K04257]
102121392: olfactory receptor 5L1 [K04257]
102121786: olfactory receptor 5D14 [K04257]
102145321: olfactory receptor 5D13 [K04257]
107127357: olfactory receptor 4C15 [K04257]
102124622: LOW QUALITY PROTEIN: olfactory receptor 4A8 [K04257]
102123679: olfactory receptor 4A15-like [K04257]
102129986: olfactory receptor 4C13 [K04257]
102129610: olfactory receptor 4C12-like [K04257]
OR4B1 (102126792): olfactory receptor 4B1 [K04257]
102144433: olfactory receptor 5K1 [K04257]
107128147: olfactory receptor 7E24-like [K04257]
102135904: olfactory receptor 10H3 [K04257]
102144136: LOW QUALITY PROTEIN: olfactory receptor 7E24-like [K04257]
OR1F1 (102121615): olfactory receptor 1F1 [K04257]
102133896: olfactory receptor 10H1 [K04257]
102117884: olfactory receptor 2AT4-like [K04257]
OR5M1 (102120240): olfactory receptor 5M1 [K04257]
OR5AP2 (102147174): olfactory receptor 5AP2 [K04257]
102116286: olfactory receptor 4C16-like [K04257]
OR4S2 (102122924): olfactory receptor 4S2 [K04257]
102122550: olfactory receptor 4C11 [K04257]
107127268: LOW QUALITY PROTEIN: olfactory receptor 4P4-like [K04257]
107126415: olfactory receptor 4A15 [K04257]
102146756: olfactory receptor 7D4-like [K04257]
OR4D1 (102126952): LOW QUALITY PROTEIN: olfactory receptor 4D1 [K04257]
OR4D2 (102127331): olfactory receptor 4D2 [K04257]
102137356: LOW QUALITY PROTEIN: putative olfactory receptor 1F2 [K04257]
102126870: LOW QUALITY PROTEIN: olfactory receptor 2C1 [K04257]
102125000: olfactory receptor 4A5-like [K04257]
102125394: olfactory receptor 4A8-like [K04257]
102123292: olfactory receptor 4A47 [K04257]
102128840: olfactory receptor 4C45-like [K04257]
102128193: LOW QUALITY PROTEIN: olfactory receptor 4S1 [K04257]
OR4X2 (102127523): olfactory receptor 4X2 [K04257]
OR2D3 (102122677): olfactory receptor 2D3 [K04257]
OR2D2 (102122328): LOW QUALITY PROTEIN: olfactory receptor 2D2 [K04257]
OR10A4 (102121927): olfactory receptor 10A4 [K04257]
102135094: olfactory receptor 52H1-like [K04257]
OR52B6 (102140408): olfactory receptor 52B6 [K04257]
107127371: LOW QUALITY PROTEIN: olfactory receptor 52H1 [K04257]
102138162: LOW QUALITY PROTEIN: olfactory receptor 51I1-like [K04257]
102137778: olfactory receptor 51I2 [K04257]
102120411: LOW QUALITY PROTEIN: olfactory receptor 51J1 [K04257]
102137392: olfactory receptor 51I2-like [K04257]
102137006: olfactory receptor 51M1 [K04257]
102121170: olfactory receptor 51B6 [K04257]
OR6X1 (102141732): olfactory receptor 6X1 [K04257]
OR6M1 (102142541): olfactory receptor 6M1 [K04257]
OR8D4 (102142898): olfactory receptor 8D4 [K04257]
OR6T1 (102144088): olfactory receptor 6T1 [K04257]
OR4D5 (102144469): olfactory receptor 4D5 [K04257]
102143700: olfactory receptor 10G9-like [K04257]
102118380: olfactory receptor 10G9 [K04257]
102143303: olfactory receptor 10G7 [K04257]
102119130: olfactory receptor 148-like [K04257]
102121406: olfactory receptor 8B12-like [K04257]
102117065: olfactory receptor 52E8-like [K04257]
102132428: LOW QUALITY PROTEIN: olfactory receptor 52N2-like [K04257]
102117402: olfactory receptor 52N2-like [K04257]
102132810: LOW QUALITY PROTEIN: olfactory receptor 52N1-like [K04257]
102118136: olfactory receptor 52N5 [K04257]
OR56B1 (102133192): LOW QUALITY PROTEIN: olfactory receptor 56B1 [K04257]
102145821: LOW QUALITY PROTEIN: olfactory receptor 52Z1-like [K04257]
OR52A5 (102146580): olfactory receptor 52A5 [K04257]
102147178: LOW QUALITY PROTEIN: olfactory receptor 52A4-like [K04257]
102121545: olfactory receptor 52E4-like [K04257]
102133504: olfactory receptor 10H5 [K04257]
OR13H1 (102127505): LOW QUALITY PROTEIN: olfactory receptor 13H1 [K04257]
102126662: olfactory receptor 51B5 [K04257]
OR1J4 (102143037): LOW QUALITY PROTEIN: olfactory receptor 1J4-like [K04257]
107127581: LOW QUALITY PROTEIN: olfactory receptor 13D1-like [K04257]
102119521: olfactory receptor 13C9 [K04257]
102131009: olfactory receptor 51V1-like [K04257]
OR1I1 (102122106): olfactory receptor 1I1 [K04257]
107128524: olfactory receptor 10Q1-like [K04257]
102133291: olfactory receptor 2T5 [K04257]
102133673: olfactory receptor 2T10 [K04257]
OR5B2 (102119629): olfactory receptor 5B2 [K04257]
102117510: olfactory receptor 5B12 [K04257]
OR5B21 (102117168): olfactory receptor 5B21 [K04257]
102121924: olfactory receptor 5B21 [K04257]
123566744: olfactory receptor 2T33 [K04257]
123566762: olfactory receptor 10Q1 [K04257]
OR2S2 (102131563): olfactory receptor 2S2 [K04257]
123568090: olfactory receptor 6B2-like [K04257]
123568645: olfactory receptor 5AL1-like [K04257]
123568646: LOW QUALITY PROTEIN: olfactory receptor 5AL1-like [K04257]
102122690: putative olfactory receptor 52P1 [K04257]
102120259: LOW QUALITY PROTEIN: olfactory receptor 51A4-like [K04257]
102121792: olfactory receptor 52R1 [K04257]
107127379: LOW QUALITY PROTEIN: olfactory receptor 51B4 [K04257]
123568741: LOW QUALITY PROTEIN: olfactory receptor 52D1 [K04257]
123568841: olfactory receptor 52B4-like [K04257]
123568846: LOW QUALITY PROTEIN: olfactory receptor 481-like [K04257]
123570308: olfactory receptor 7A17-like [K04257]
123570311: olfactory receptor 7A17 [K04257]
123570312: olfactory receptor 7A17-like [K04257]
123570316: LOW QUALITY PROTEIN: olfactory receptor 7D4-like [K04257]
OR7C1 (123570319): olfactory receptor 7C1 [K04257]
123570330: olfactory receptor 7A17-like [K04257]
123570333: olfactory receptor 7A17-like [K04257]
123570359: putative olfactory receptor 7A2 [K04257]
123571687: olfactory receptor 5H1 [K04257]
123572821: olfactory receptor 1019-like [K04257]
123572880: olfactory receptor 2T2 [K04257]
123572881: olfactory receptor 2T27-like [K04257]
123572888: olfactory receptor 2AK2-like [K04257]
123572889: olfactory receptor 2AJ1-like [K04257]
123572959: olfactory receptor 13-like [K04257]
123573094: olfactory receptor 2B6-like [K04257]
102135192: olfactory receptor 4K14-like [K04257]
123574374: olfactory receptor 4Q2 [K04257]
123574561: olfactory receptor 4K15-like [K04257]
123574562: olfactory receptor 4F15-like [K04257]
123574563: olfactory receptor 4K3-like [K04257]
123574565: olfactory receptor 4K15-like [K04257]
102135369: olfactory receptor 10J1-like [K04257]
102121027: olfactory receptor 1020-like [K04257]
102122175: olfactory receptor 5D13-like [K04257]
102133577: putative olfactory receptor 52P1 [K04257]
OR5BS1 (102145642): olfactory receptor 8S1-like [K04257]
OR5D3 (102145691): olfactory receptor 5D13-like [K04257]
102145797: olfactory receptor 8J2 [K04257]
GNAL (102137826): guanine nucleotide-binding protein G(olf) subunit alpha isoform X2 [K04633]
GNB1 (102120049): guanine nucleotide-binding protein G(I)/G(S)/G(T) subunit beta-1 [K04536]
GNG13 (123570590): guanine nucleotide-binding protein G(I)/G(S)/G(O) subunit gamma-13 [K04547]
ADCY3 (101925741): adenylate cyclase type 3 isoform X3 [K08043; EC 4.6.1.1]
CNGA2 (102126772): cyclic nucleotide-gated olfactory channel [K04949]
CNGA4 (102138777): cyclic nucleotide-gated cation channel alpha-4 [K04951]
ANO2 (101925868): anoctamin-2 isoform X1 [K19497]
GUCY2D (102146353): retinal guanylyl cyclase 1 isoform X1 [K12321; EC 4.6.1.2]
CNGA3 (102137115): cyclic nucleotide-gated cation channel alpha-3 isoform X1 [K04950]
NCALD (101865366): neurocalcin-delta [K19695]
PRKG1 (102122483): cGMP-dependent protein kinase 1 isoform X1 [K07376; EC 2.7.11.12]
PRKG2 (102142098): cGMP-dependent protein kinase 2 isoform X1 [K19477; EC 2.7.11.12]
SLC8A3 (102141225): sodium/calcium exchanger 3 isoform X1 [K05849]
SLC8A1 (102120906): sodium/calcium exchanger 1 isoform X12 [K05849]
SLC8A2 (102124700): sodium/calcium exchanger 2 isoform X1 [K05849]
SLC24A4 (102115946): sodium/potassium/calcium exchanger 4 isoform X1 [K13752]
GRK3 (102141926): G protein-coupled receptor kinase 3 isoform X1 [K00910; EC 2.7.11.15]
GRK2 (102141861): beta-adrenergic receptor kinase 1 [K00910; EC 2.7.11.15]
ARRB2 (102125783): beta-arrestin-2 isoform X3 [K04439]
ARRB1 (101925869): beta-arrestin-1 isoform X1 [K04439]
RGS2 (102118006): regulator of G-protein signaling 2 [K18154]
PRKACG (102117414): cAMP-dependent protein kinase catalytic subunit gamma [K04345; EC 2.7.11.11]
PRKACA (102142443): cAMP-dependent protein kinase catalytic subunit alpha [K04345; EC 2.7.11.11]
PRKACB (101926461): cAMP-dependent protein kinase catalytic subunit beta isoform X3 [K04345; EC 2.7.11.11]
CAMK2B (101926613): calcium/calmodulin-dependent protein kinase type II subunit beta isoform X1 [K04515; EC 2.7.11.17]
CAMK2A (102126681): calcium/calmodulin-dependent protein kinase type II subunit alpha isoform X1 [K04515; EC 2.7.11.17]
CAMK2G (101865637): calcium/calmodulin-dependent protein kinase type II subunit gamma isoform X1 [K04515; EC 2.7.11.17]
CAMK2D (101866326): calcium/calmodulin-dependent protein kinase type II subunit delta isoform X1 [K04515; EC 2.7.11.17]
CALML6 (102119159): calmodulin-like protein 6 isoform X1 [K02183]
CALML3 (102114795): calmodulin-like protein 3 [K02183]
CALML5 (102146976): calmodulin-like protein 5 [K02183]
CALM1 (102131162): calmodulin-1 [K02183]
CALM3 (101866377): calmodulin-3 [K02183]
CALM2 (101865168): calmodulin-2 isoform X2 [K02183]
CALML4 (102122343): LOW QUALITY PROTEIN: calmodulin-like protein 4 [K02183]
102144138: calmodulin-1 [K02183]
PDE1C (101867090): dual specificity calcium/calmodulin-dependent 3',5'-cyclic nucleotide phosphodiesterase 1C isoform X1 [K13755; EC 3.1.4.17]
PDE1A (102132529): dual specificity calcium/calmodulin-dependent 3',5'-cyclic nucleotide phosphodiesterase 1A isoform X6 [K13755; EC 3.1.4.17]
PDE1B (102116995): dual specificity calcium/calmodulin-dependent 3',5'-cyclic nucleotide phosphodiesterase 1B isoform X2 [K13755; EC 3.1.4.17]
PDE2A (102118370): cGMP-dependent 3',5'-cyclic phosphodiesterase isoform X1 [K18283; EC 3.1.4.17]

[Compounds on the reference map, across all species]
AMP; Calcium cation; GMP; Potassium cation; 3',5'-Cyclic AMP; Cl-; 3',5'-Cyclic GMP; Sodium cation

Name of this pathway: Olfactory transduction - Macaca fascicularis (crab-eating macaque)
KEGG pathway mcf04740
Class: Organismal Systems > Sensory system

Within the compact cilia of the olfactory receptor neurons (ORNs) a cascade of enzymatic activity transduces the binding of an odorant molecule to a receptor into an electrical signal that can be transmitted to the brain. Odorant molecules bind to a receptor protein (R) coupled to an olfactory specific Gs-protein (G) and activate a type III adenylyl cyclase (AC), increasing intracellular cAMP levels. cAMP targets an olfactory-specific cyclic-nucleotide gated ion channel (CNG), allowing cations, particularly Na and Ca, to flow down their electrochemical gradients into the cell, depolarizing the ORN. Furthermore, the Ca entering the cell is able to activate a Ca-activated Cl channel, which would allow Cl to flow out of the cell, thus further increasing the depolarization. Elevated intracellular Ca causes adaptation by at least two different molecular steps: inhibition of the activity of adenylyl cyclase via CAMKII-dependent phosphorylation and down-regulation of the affinity of the CNG channel to cAMP.

[Related pathways]
Purine metabolism; cAMP signaling pathway

[References]
Kaupp UB. Olfactory signalling in vertebrates and insects: differences and commonalities. Nat Rev Neurosci 11:188-200 (2010) doi:10.1038/nrn2789
Peterlin Z et al. The state of the art of odorant receptor deorphanization: a report from the orphanage. J Gen Physiol 143:527-42 (2014) doi:10.1085/jgp.201311151
Kato A and Touhara K. Mammalian olfactory receptors: pharmacology, G protein coupling and desensitization. Cell Mol Life Sci 66:3743-53 (2009) doi:10.1007/s00018-009-0111-6
Firestein S. How the olfactory system makes sense of scents. Nature 413:211-8 (2001) doi:10.1038/35093026
Ache BW and Young JM. Olfaction: diverse species, conserved principles. Neuron 48:417-30 (2005) doi:10.1016/j.neuron.2005.10.022
Zufall F and Leinders-Zufall T. The cellular and molecular basis of odor adaptation. Chem Senses 25:473-81 (2000) doi:10.1093/chemse/25.4.473
Lodovichi C and Belluscio L. Odorant receptors in the formation of the olfactory bulb circuitry. Physiology (Bethesda) 27:200-12 (2012) doi:10.1152/physiol.00015.2012
Kohout TA and Lefkowitz RJ. Regulation of G protein-coupled receptor kinases and arrestins during receptor desensitization. Mol Pharmacol 63:9-18 (2003) doi:10.1124/mol.63.1.9
De Palo G et al. A dynamical feedback model for adaptation in the olfactory transduction pathway. Biophys J 102:2677-86 (2012) doi:10.1016/j.bpj.2012.04.040
Zufall F and Munger SD. Receptor guanylyl cyclases in mammalian olfactory function. Mol Cell Biochem 334:191-7 (2010) doi:10.1007/s11010-009-0325-9
Duda T and Sharma RK. Ca2+-modulated ONE-GC odorant signal transduction. FEBS Lett 583:1327-30 (2009) doi:10.1016/j.febslet.2009.03.036
